Clusters of the STRING functional association network
Organism: Ooceraea biroi
Each line gives the genes, then the name.

X777_00186 (Intraflagellar transport protein 81-like protein); DMN91_008007 (Uncharacterized protein); DMN91_012306 (Kinesin-associated protein); DMN91_011612 (Intraflagellar transport protein 74-like protein); X777_12976 (Intraflagellar transport protein 81-like protein); X777_13869 (Rab-like protein); X777_12112 (Tetratricopeptide repeat protein); X777_11816 (Intraflagellar transport protein-like protein); DMN91_006204 (Intraflagellar transport protein 46-like protein); X777_11409 (WD repeat-containing protein); DMN91_000241 (Intraflagellar transport protein 52-like protein); X777_09684 (Uncharacterized protein); X777_09260 (Tetratricopeptide repeat protein 30A); X777_09238 (Glucose dehydrogenase [acceptor]); DMN91_006871 (Intraflagellar transport protein 57-like protein); X777_05780 (Glucose dehydrogenase [acceptor]); X777_05785 (Glucose dehydrogenase [acceptor]); DMN91_007766 (Kinesin-like protein); X777_06035 (Glucose dehydrogenase [acceptor]); X777_05779 (Glucose dehydrogenase [acceptor]); X777_05784 (Glucose dehydrogenase [acceptor]); X777_05782 (Glucose dehydrogenase [acceptor]); X777_05787 (Glucose dehydrogenase [acceptor]); DMN91_001520 (Glucose dehydrogenase [acceptor]); X777_04873 (Intraflagellar transport protein-like protein); X777_04898 (Tetratricopeptide repeat protein 21B); X777_04289 (Uncharacterized protein); X777_03085 (Clusterin-associated protein); X777_00967 (TRAF3-interacting protein); X777_02003 (Glucose dehydrogenase [acceptor]); DMN91_002749 (Kinesin-like protein); X777_01293 (WD repeat-containing protein); X777_00490 (Intraflagellar transport protein 88-like protein); X777_13348 (Glucose dehydrogenase [acceptor]); X777_08454 (Intraflagellar transport protein 80-like protein); DMN91_004415 (WD_REPEATS_REGION domain-containing protein) -> Intraciliary transport particle, and GMC oxidoreductase
X777_00186 (Intraflagellar transport protein 81-like protein); DMN91_008007 (Uncharacterized protein); DMN91_012306 (Kinesin-associated protein); DMN91_011612 (Intraflagellar transport protein 74-like protein); X777_12976 (Intraflagellar transport protein 81-like protein); X777_13869 (Rab-like protein); X777_12112 (Tetratricopeptide repeat protein); X777_11816 (Intraflagellar transport protein-like protein); DMN91_006204 (Intraflagellar transport protein 46-like protein); X777_11409 (WD repeat-containing protein); DMN91_000241 (Intraflagellar transport protein 52-like protein); X777_09684 (Uncharacterized protein); X777_09260 (Tetratricopeptide repeat protein 30A); X777_09238 (Glucose dehydrogenase [acceptor]); DMN91_006871 (Intraflagellar transport protein 57-like protein); X777_05785 (Glucose dehydrogenase [acceptor]); DMN91_007766 (Kinesin-like protein); X777_06035 (Glucose dehydrogenase [acceptor]); X777_05784 (Glucose dehydrogenase [acceptor]); X777_05787 (Glucose dehydrogenase [acceptor]); X777_04873 (Intraflagellar transport protein-like protein); X777_04898 (Tetratricopeptide repeat protein 21B); X777_03085 (Clusterin-associated protein); X777_00967 (TRAF3-interacting protein); X777_02003 (Glucose dehydrogenase [acceptor]); DMN91_002749 (Kinesin-like protein); X777_01293 (WD repeat-containing protein); X777_00490 (Intraflagellar transport protein 88-like protein); X777_13348 (Glucose dehydrogenase [acceptor]); X777_08454 (Intraflagellar transport protein 80-like protein); DMN91_004415 (WD_REPEATS_REGION domain-containing protein) -> Intraciliary transport particle, and GMC oxidoreductase
X777_00186 (Intraflagellar transport protein 81-like protein); DMN91_012306 (Kinesin-associated protein); DMN91_011612 (Intraflagellar transport protein 74-like protein); X777_12976 (Intraflagellar transport protein 81-like protein); X777_13869 (Rab-like protein); X777_12112 (Tetratricopeptide repeat protein); X777_11816 (Intraflagellar transport protein-like protein); DMN91_006204 (Intraflagellar transport protein 46-like protein); X777_11409 (WD repeat-containing protein); DMN91_000241 (Intraflagellar transport protein 52-like protein); X777_09684 (Uncharacterized protein); X777_09260 (Tetratricopeptide repeat protein 30A); X777_09238 (Glucose dehydrogenase [acceptor]); DMN91_006871 (Intraflagellar transport protein 57-like protein); DMN91_007766 (Kinesin-like protein); X777_04873 (Intraflagellar transport protein-like protein); X777_04898 (Tetratricopeptide repeat protein 21B); X777_03085 (Clusterin-associated protein); X777_00967 (TRAF3-interacting protein); X777_02003 (Glucose dehydrogenase [acceptor]); DMN91_002749 (Kinesin-like protein); X777_01293 (WD repeat-containing protein); X777_00490 (Intraflagellar transport protein 88-like protein); X777_13348 (Glucose dehydrogenase [acceptor]); X777_08454 (Intraflagellar transport protein 80-like protein); DMN91_004415 (WD_REPEATS_REGION domain-containing protein) -> Intraciliary transport particle, and Anterograde axonal transport
X777_00571 (28S ribosomal protein S24, mitochondrial); DMN91_004278 (Coiled-coil-helix-coiled-coil-helix domain-containing protein); DMN91_008112 (Putative 28S ribosomal protein S25, mitochondrial); DMN91_004714 (40S ribosomal protein S12, mitochondrial); DMN91_008882 (28S ribosomal protein S27, mitochondrial); X777_11482 (28S ribosomal protein S29, mitochondrial); X777_09638 (28S ribosomal protein S17, mitochondrial); X777_09626 (30S ribosomal protein S11); DMN91_007370 (28S ribosomal protein S15, mitochondrial); DMN91_001724 (PTCD3-like protein, mitochondrial); DMN91_010456 (Putative 28S ribosomal protein S16, mitochondrial); X777_07005 (28S ribosomal protein S14, mitochondrial); DMN91_000045 (28S ribosomal protein S33, mitochondrial); X777_04132 (28S ribosomal protein S22, mitochondrial); X777_03667 (28S ribosomal protein S9, mitochondrial); X777_02481 (28S ribosomal protein S7, mitochondrial); DMN91_009039 (28S ribosomal protein S5, mitochondrial); DMN91_008210 (28S ribosomal protein S21, mitochondrial); DMN91_010933 (28S ribosomal protein S35, mitochondrial); X777_08207 (28S ribosomal protein S23, mitochondrial); X777_04674 (28S ribosomal protein S28, mitochondrial); DMN91_007137 (28S ribosomal protein S2, mitochondrial); DMN91_006174 (Putative 28S ribosomal protein S26, mitochondrial) -> Organellar small ribosomal subunit
X777_00186 (Intraflagellar transport protein 81-like protein); DMN91_011612 (Intraflagellar transport protein 74-like protein); X777_12976 (Intraflagellar transport protein 81-like protein); X777_13869 (Rab-like protein); X777_12112 (Tetratricopeptide repeat protein); X777_11816 (Intraflagellar transport protein-like protein); DMN91_006204 (Intraflagellar transport protein 46-like protein); X777_11409 (WD repeat-containing protein); DMN91_000241 (Intraflagellar transport protein 52-like protein); X777_09684 (Uncharacterized protein); X777_09260 (Tetratricopeptide repeat protein 30A); DMN91_006871 (Intraflagellar transport protein 57-like protein); X777_04873 (Intraflagellar transport protein-like protein); X777_04898 (Tetratricopeptide repeat protein 21B); X777_03085 (Clusterin-associated protein); X777_00967 (TRAF3-interacting protein); X777_01293 (WD repeat-containing protein); X777_00490 (Intraflagellar transport protein 88-like protein); X777_08454 (Intraflagellar transport protein 80-like protein); DMN91_004415 (WD_REPEATS_REGION domain-containing protein) -> Intraciliary transport particle
X777_00186 (Intraflagellar transport protein 81-like protein); DMN91_011612 (Intraflagellar transport protein 74-like protein); X777_13869 (Rab-like protein); X777_12112 (Tetratricopeptide repeat protein); DMN91_006204 (Intraflagellar transport protein 46-like protein); DMN91_000241 (Intraflagellar transport protein 52-like protein); X777_09260 (Tetratricopeptide repeat protein 30A); DMN91_006871 (Intraflagellar transport protein 57-like protein); X777_04873 (Intraflagellar transport protein-like protein); X777_03085 (Clusterin-associated protein); X777_00967 (TRAF3-interacting protein); X777_00490 (Intraflagellar transport protein 88-like protein); X777_08454 (Intraflagellar transport protein 80-like protein) -> Intraciliary transport particle B
DMN91_000241 (Intraflagellar transport protein 52-like protein); DMN91_006871 (Intraflagellar transport protein 57-like protein); X777_03085 (Clusterin-associated protein); X777_00490 (Intraflagellar transport protein 88-like protein); X777_08454 (Intraflagellar transport protein 80-like protein) -> Intraciliary transport particle B
DMN91_008112 (Putative 28S ribosomal protein S25, mitochondrial); DMN91_004714 (40S ribosomal protein S12, mitochondrial); DMN91_008882 (28S ribosomal protein S27, mitochondrial); X777_11482 (28S ribosomal protein S29, mitochondrial); X777_09626 (30S ribosomal protein S11); DMN91_007370 (28S ribosomal protein S15, mitochondrial); DMN91_001724 (PTCD3-like protein, mitochondrial); DMN91_010456 (Putative 28S ribosomal protein S16, mitochondrial); X777_07005 (28S ribosomal protein S14, mitochondrial); X777_04132 (28S ribosomal protein S22, mitochondrial); X777_03667 (28S ribosomal protein S9, mitochondrial); X777_02481 (28S ribosomal protein S7, mitochondrial); DMN91_009039 (28S ribosomal protein S5, mitochondrial); DMN91_010933 (28S ribosomal protein S35, mitochondrial); X777_08207 (28S ribosomal protein S23, mitochondrial); X777_04674 (28S ribosomal protein S28, mitochondrial); DMN91_007137 (28S ribosomal protein S2, mitochondrial) -> Organellar small ribosomal subunit
DMN91_008112 (Putative 28S ribosomal protein S25, mitochondrial); DMN91_004714 (40S ribosomal protein S12, mitochondrial); X777_11482 (28S ribosomal protein S29, mitochondrial); X777_09626 (30S ribosomal protein S11); DMN91_007370 (28S ribosomal protein S15, mitochondrial); DMN91_010456 (Putative 28S ribosomal protein S16, mitochondrial); X777_07005 (28S ribosomal protein S14, mitochondrial); X777_03667 (28S ribosomal protein S9, mitochondrial); X777_02481 (28S ribosomal protein S7, mitochondrial); DMN91_009039 (28S ribosomal protein S5, mitochondrial); DMN91_010933 (28S ribosomal protein S35, mitochondrial); DMN91_007137 (28S ribosomal protein S2, mitochondrial) -> Organellar small ribosomal subunit
X777_11816 (Intraflagellar transport protein-like protein); X777_11409 (WD repeat-containing protein); X777_09684 (Uncharacterized protein); X777_01293 (WD repeat-containing protein); DMN91_004415 (WD_REPEATS_REGION domain-containing protein) -> Intraciliary transport particle A
DMN91_004714 (40S ribosomal protein S12, mitochondrial); X777_11482 (28S ribosomal protein S29, mitochondrial); X777_09626 (30S ribosomal protein S11); DMN91_007370 (28S ribosomal protein S15, mitochondrial); DMN91_010456 (Putative 28S ribosomal protein S16, mitochondrial); DMN91_009039 (28S ribosomal protein S5, mitochondrial); DMN91_010933 (28S ribosomal protein S35, mitochondrial) -> Organellar small ribosomal subunit
X777_00218 (NF-kappa-B inhibitor cactus); DMN91_011416 (Mucosa-associated lymphoid tissue lymphoma translocation protein); X777_10396 (Embryonic polarity protein dorsal); X777_08963 (Uncharacterized protein); DMN91_008799 (Death domain-containing adapter protein BG4); X777_05906 (Caspase-10); X777_14807 (B-cell lymphoma 3 protein-like protein); X777_15297 (Defensin-2); DMN91_005316 (NF-kappa-B inhibitor cactus); X777_08178 (NF-kappa-B inhibitor cactus) -> TRAF6 mediated NF-kB activation, and Caspase domain
DMN91_011416 (Mucosa-associated lymphoid tissue lymphoma translocation protein); X777_10396 (Embryonic polarity protein dorsal); X777_15297 (Defensin-2); DMN91_005316 (NF-kappa-B inhibitor cactus); X777_08178 (NF-kappa-B inhibitor cactus) -> NIK/NF-kappaB signaling, and NF-kappaB binding
X777_04196 (Uncharacterized protein); X777_04148 (Bardet-Biedl syndrome 5 protein-like protein); DMN91_000176 (Actin-binding protein IPP); DMN91_008111 (Putative RNA-binding protein); X777_13666 (BTB domain-containing protein); X777_12754 (Trafficking kinesin-binding protein); X777_12752 (Trafficking kinesin-binding protein milt); X777_12505 (Actin-binding protein IPP); DMN91_012768 (Ankyrin repeat and BTB/POZ domain-containing protein); X777_12775 (Copper chaperone for superoxide dismutase); X777_11730 (Uncharacterized protein); X777_11075 (Bardet-Biedl syndrome 1 protein); X777_10553 (Tetratricopeptide repeat protein); X777_10534 (Kinesin light chain); DMN91_003536 (Bardet-Biedl syndrome 2 protein homolog); X777_10037 (Leucine-zipper-like transcriptional regulator); X777_09782 (Uncharacterized protein); X777_08829 (Ring canal kelch-like protein); DMN91_010347 (BBSome-interacting protein); X777_07138 (Uncharacterized protein); X777_09465 (Bardet-Biedl syndrome 7 protein-like protein); DMN91_000003 (Protein bric-a-brac); X777_07137 (Segmentation protein cap'n'collar); DMN91_004654 (Amyloid protein-binding protein); X777_07135 (Segmentation protein cap'n'collar); X777_05904 (Transcription factor MafA); X777_05577 (C-Jun-amino-terminal kinase-interacting protein); X777_05561 (Protein PTHB1); X777_05225 (Kelch-like protein diablo); X777_05069 (Kinesin-like protein); X777_04110 (Long-chain fatty acid transport protein); DMN91_001975 (Kelch-like protein); X777_01781 (Uncharacterized protein); X777_03175 (Kelch-like protein); X777_02448 (Calsyntenin-1); X777_02517 (Uncharacterized protein); X777_00779 (Pleckstrin-like proteiny domain-containing family M member); DMN91_010957 (Tetratricopeptide repeat protein); X777_15325 (Uncharacterized protein); X777_13584 (Bardet-Biedl syndrome 5 protein-like protein); X777_13571 (TPR_REGION domain-containing protein); DMN91_002144 (ADP-ribosylation factor-like protein 8B-A); X777_08329 (Transmembrane and TPR repeat-containing protein); X777_08300 (Long-chain fatty acid transport protein); DMN91_010515 (Uncharacterized protein); X777_07850 (Uncharacterized protein); X777_08458 (Kinesin light chain); X777_09364 (Transcription factor MafG); X777_08326 (Transmembrane and TPR repeat-containing protein); X777_03752 (Bardet-Biedl syndrome 4 protein-like protein); X777_07837 (Uncharacterized protein); X777_03746 (Bardet-Biedl syndrome 4 protein) -> Mixed, incl. BBSome, and Kelch repeat type 1
X777_04148 (Bardet-Biedl syndrome 5 protein-like protein); DMN91_000176 (Actin-binding protein IPP); X777_13666 (BTB domain-containing protein); X777_12505 (Actin-binding protein IPP); DMN91_012768 (Ankyrin repeat and BTB/POZ domain-containing protein); X777_12775 (Copper chaperone for superoxide dismutase); X777_11730 (Uncharacterized protein); X777_11075 (Bardet-Biedl syndrome 1 protein); DMN91_003536 (Bardet-Biedl syndrome 2 protein homolog); X777_10037 (Leucine-zipper-like transcriptional regulator); X777_09782 (Uncharacterized protein); X777_08829 (Ring canal kelch-like protein); DMN91_010347 (BBSome-interacting protein); X777_07138 (Uncharacterized protein); X777_09465 (Bardet-Biedl syndrome 7 protein-like protein); DMN91_000003 (Protein bric-a-brac); X777_07137 (Segmentation protein cap'n'collar); X777_07135 (Segmentation protein cap'n'collar); X777_05904 (Transcription factor MafA); X777_05561 (Protein PTHB1); X777_05225 (Kelch-like protein diablo); X777_04110 (Long-chain fatty acid transport protein); DMN91_001975 (Kelch-like protein); X777_03175 (Kelch-like protein); X777_02517 (Uncharacterized protein); DMN91_010957 (Tetratricopeptide repeat protein); X777_13584 (Bardet-Biedl syndrome 5 protein-like protein); X777_13571 (TPR_REGION domain-containing protein); X777_08329 (Transmembrane and TPR repeat-containing protein); X777_08300 (Long-chain fatty acid transport protein); DMN91_010515 (Uncharacterized protein); X777_07850 (Uncharacterized protein); X777_09364 (Transcription factor MafG); X777_08326 (Transmembrane and TPR repeat-containing protein); X777_03752 (Bardet-Biedl syndrome 4 protein-like protein); X777_03746 (Bardet-Biedl syndrome 4 protein) -> Mixed, incl. BBSome, and Kelch repeat
X777_04148 (Bardet-Biedl syndrome 5 protein-like protein); X777_13666 (BTB domain-containing protein); X777_12505 (Actin-binding protein IPP); DMN91_012768 (Ankyrin repeat and BTB/POZ domain-containing protein); X777_11730 (Uncharacterized protein); X777_11075 (Bardet-Biedl syndrome 1 protein); DMN91_003536 (Bardet-Biedl syndrome 2 protein homolog); X777_10037 (Leucine-zipper-like transcriptional regulator); DMN91_010347 (BBSome-interacting protein); X777_09465 (Bardet-Biedl syndrome 7 protein-like protein); DMN91_000003 (Protein bric-a-brac); X777_05561 (Protein PTHB1); X777_04110 (Long-chain fatty acid transport protein); X777_03175 (Kelch-like protein); X777_02517 (Uncharacterized protein); DMN91_010957 (Tetratricopeptide repeat protein); X777_13584 (Bardet-Biedl syndrome 5 protein-like protein); X777_13571 (TPR_REGION domain-containing protein); X777_08329 (Transmembrane and TPR repeat-containing protein); X777_08300 (Long-chain fatty acid transport protein); DMN91_010515 (Uncharacterized protein); X777_07850 (Uncharacterized protein); X777_08326 (Transmembrane and TPR repeat-containing protein); X777_03752 (Bardet-Biedl syndrome 4 protein-like protein); X777_03746 (Bardet-Biedl syndrome 4 protein) -> Mixed, incl. BBSome, and Very long-chain fatty acid-CoA ligase activity
X777_04148 (Bardet-Biedl syndrome 5 protein-like protein); X777_12505 (Actin-binding protein IPP); X777_11730 (Uncharacterized protein); X777_11075 (Bardet-Biedl syndrome 1 protein); DMN91_003536 (Bardet-Biedl syndrome 2 protein homolog); X777_10037 (Leucine-zipper-like transcriptional regulator); DMN91_010347 (BBSome-interacting protein); X777_09465 (Bardet-Biedl syndrome 7 protein-like protein); X777_05561 (Protein PTHB1); X777_04110 (Long-chain fatty acid transport protein); X777_03175 (Kelch-like protein); X777_02517 (Uncharacterized protein); DMN91_010957 (Tetratricopeptide repeat protein); X777_13584 (Bardet-Biedl syndrome 5 protein-like protein); X777_08329 (Transmembrane and TPR repeat-containing protein); X777_08300 (Long-chain fatty acid transport protein); X777_07850 (Uncharacterized protein); X777_08326 (Transmembrane and TPR repeat-containing protein); X777_03752 (Bardet-Biedl syndrome 4 protein-like protein); X777_03746 (Bardet-Biedl syndrome 4 protein) -> BBSome, and Very long-chain fatty acid-CoA ligase activity
X777_04148 (Bardet-Biedl syndrome 5 protein-like protein); X777_12505 (Actin-binding protein IPP); X777_11075 (Bardet-Biedl syndrome 1 protein); DMN91_003536 (Bardet-Biedl syndrome 2 protein homolog); DMN91_010347 (BBSome-interacting protein); X777_09465 (Bardet-Biedl syndrome 7 protein-like protein); X777_05561 (Protein PTHB1); X777_04110 (Long-chain fatty acid transport protein); X777_03175 (Kelch-like protein); DMN91_010957 (Tetratricopeptide repeat protein); X777_13584 (Bardet-Biedl syndrome 5 protein-like protein); X777_08300 (Long-chain fatty acid transport protein); X777_07850 (Uncharacterized protein); X777_03752 (Bardet-Biedl syndrome 4 protein-like protein); X777_03746 (Bardet-Biedl syndrome 4 protein) -> BBSome, and Very long-chain fatty acid-CoA ligase activity
X777_04148 (Bardet-Biedl syndrome 5 protein-like protein); X777_11075 (Bardet-Biedl syndrome 1 protein); DMN91_003536 (Bardet-Biedl syndrome 2 protein homolog); DMN91_010347 (BBSome-interacting protein); X777_09465 (Bardet-Biedl syndrome 7 protein-like protein); X777_05561 (Protein PTHB1); DMN91_010957 (Tetratricopeptide repeat protein); X777_13584 (Bardet-Biedl syndrome 5 protein-like protein); X777_03752 (Bardet-Biedl syndrome 4 protein-like protein); X777_03746 (Bardet-Biedl syndrome 4 protein) -> BBSome
X777_11075 (Bardet-Biedl syndrome 1 protein); DMN91_003536 (Bardet-Biedl syndrome 2 protein homolog); X777_09465 (Bardet-Biedl syndrome 7 protein-like protein); X777_05561 (Protein PTHB1); DMN91_010957 (Tetratricopeptide repeat protein) -> BBSome
X777_07137 (Segmentation protein cap'n'collar); X777_07135 (Segmentation protein cap'n'collar); X777_05225 (Kelch-like protein diablo); DMN91_001975 (Kelch-like protein); X777_09364 (Transcription factor MafG) -> Pharynx development, and BTB-kelch protein
X777_04196 (Uncharacterized protein); DMN91_008111 (Putative RNA-binding protein); X777_12754 (Trafficking kinesin-binding protein); X777_12752 (Trafficking kinesin-binding protein milt); X777_10553 (Tetratricopeptide repeat protein); X777_10534 (Kinesin light chain); DMN91_004654 (Amyloid protein-binding protein); X777_05577 (C-Jun-amino-terminal kinase-interacting protein); X777_05069 (Kinesin-like protein); X777_01781 (Uncharacterized protein); X777_02448 (Calsyntenin-1); X777_00779 (Pleckstrin-like proteiny domain-containing family M member); X777_15325 (Uncharacterized protein); DMN91_002144 (ADP-ribosylation factor-like protein 8B-A); X777_08458 (Kinesin light chain); X777_07837 (Uncharacterized protein) -> Mixed, incl. Miro GTPase Cycle, and Late endosome to lysosome transport
X777_04196 (Uncharacterized protein); X777_12754 (Trafficking kinesin-binding protein); X777_12752 (Trafficking kinesin-binding protein milt); X777_10553 (Tetratricopeptide repeat protein); X777_10534 (Kinesin light chain); DMN91_004654 (Amyloid protein-binding protein); X777_05577 (C-Jun-amino-terminal kinase-interacting protein); X777_05069 (Kinesin-like protein); X777_02448 (Calsyntenin-1); X777_08458 (Kinesin light chain); X777_07837 (Uncharacterized protein) -> Mixed, incl. Miro GTPase Cycle, and Tetratricopeptide repeat
X777_04196 (Uncharacterized protein); X777_05577 (C-Jun-amino-terminal kinase-interacting protein); X777_05069 (Kinesin-like protein); X777_02448 (Calsyntenin-1); X777_08458 (Kinesin light chain) -> Mixed, incl. RH2 domain, and Phosphorylase superfamily
X777_00083 (2-5A-dependent ribonuclease); DMN91_005066 (RING finger protein); DMN91_002932 (Ankyrin repeat domain-containing protein); X777_16204 (Tankyrase-2); X777_14444 (Ankyrin-3); X777_14066 (Uncharacterized protein); X777_12665 (Neuroglian); X777_14160 (Ankyrin repeat domain-containing protein); X777_12667 (Neuroglian); X777_12607 (Fem-1-like protein B); X777_12538 (Fasciclin-2); X777_12548 (Serine/threonine-protein phosphatase 6 regulatory ankyrin repeat subun); DMN91_005775 (Myotrophin); X777_11870 (Spectrin beta chain); DMN91_005852 (Spectrin alpha chain); X777_10535 (Ankyrin-3); X777_10336 (Ankyrin repeat domain-containing protein); X777_09874 (Uncharacterized protein); X777_08847 (BCL-6 corepressor); X777_09715 (Ankyrin repeat domain-containing protein); X777_09240 (E3 ubiquitin-protein ligase MARCH5); X777_09293 (Ankyrin repeat and death domain-containing protein 1A); X777_09105 (Uncharacterized protein); DMN91_002029 (Poly [ADP-ribose] polymerase); X777_09619 (Tankyrase-1); X777_06036 (Ankyrin repeat domain-containing protein); DMN91_008909 (Fem-1-like protein C); X777_04076 (Ankyrin repeat domain-containing protein); DMN91_003167 (Contactin); X777_03666 (Transient receptor potential channel pyrexia); X777_04009 (Transient receptor potential channel pyrexia); X777_03664 (Transient receptor potential channel pyrexia); X777_01673 (Neurexin-4); X777_02508 (Ankyrin-2); X777_02506 (Uncharacterized protein); X777_00775 (Ankyrin repeat family A protein); X777_00924 (Spectrin beta chain, brain); X777_00920 (Spectrin beta chain, brain); X777_02510 (Uncharacterized protein); X777_14724 (Ankyrin-1); X777_01069 (Ankyrin-2); X777_16887 (Ankyrin repeat domain-containing protein 33B); X777_15876 (Protein TANC2); X777_01067 (Ankyrin-2); X777_00278 (Ankyrin-3); X777_00286 (Tonsoku-like protein); X777_14848 (Ankyrin-1); X777_15700 (Transient receptor potential cation channel protein painless); X777_13406 (Fem-1-like protein); X777_13569 (Ankyrin-1); X777_16804 (Protein MMS22-like protein); DMN91_010836 (Serine/threonine-protein phosphatase 6 regulatory subunit); X777_16122 (Protein doublesex); X777_11574 (Ankyrin-2); DMN91_008170 (Ankyrin repeat domain-containing protein); X777_16429 (Ankyrin-3); X777_04605 (Transient receptor potential-gamma protein) -> ANK repeat, and Presynaptic periactive zone
X777_00083 (2-5A-dependent ribonuclease); DMN91_005066 (RING finger protein); DMN91_002932 (Ankyrin repeat domain-containing protein); X777_16204 (Tankyrase-2); X777_14444 (Ankyrin-3); X777_14160 (Ankyrin repeat domain-containing protein); X777_12607 (Fem-1-like protein B); X777_12548 (Serine/threonine-protein phosphatase 6 regulatory ankyrin repeat subun); DMN91_005775 (Myotrophin); X777_10535 (Ankyrin-3); X777_10336 (Ankyrin repeat domain-containing protein); X777_08847 (BCL-6 corepressor); X777_09715 (Ankyrin repeat domain-containing protein); X777_09293 (Ankyrin repeat and death domain-containing protein 1A); DMN91_002029 (Poly [ADP-ribose] polymerase); X777_09619 (Tankyrase-1); X777_06036 (Ankyrin repeat domain-containing protein); DMN91_008909 (Fem-1-like protein C); X777_04076 (Ankyrin repeat domain-containing protein); X777_03666 (Transient receptor potential channel pyrexia); X777_04009 (Transient receptor potential channel pyrexia); X777_03664 (Transient receptor potential channel pyrexia); X777_00775 (Ankyrin repeat family A protein); X777_01069 (Ankyrin-2); X777_16887 (Ankyrin repeat domain-containing protein 33B); X777_15876 (Protein TANC2); X777_14848 (Ankyrin-1); X777_15700 (Transient receptor potential cation channel protein painless); X777_13406 (Fem-1-like protein); DMN91_010836 (Serine/threonine-protein phosphatase 6 regulatory subunit); X777_11574 (Ankyrin-2); DMN91_008170 (Ankyrin repeat domain-containing protein); X777_16429 (Ankyrin-3) -> ANK repeat
